C5-Branched dibasic acid metabolism - Phoenix dactylifera (date palm)
KEGG pathway pda00660
Organism: Phoenix dactylifera (date palm) (Eukaryotes > Plants > Monocots > Palm family)
The steps and any description are KEGG's general ones. This genome's genes are matched to them by orthology.
Class: Metabolism > Carbohydrate metabolism

## Isoleucine biosynthesis, pyruvate => 2-oxobutanoate (module M00535, partly present)
(1) Pyruvate => (R)-2-Methylmalate. Reaction R07399. No gene is listed for this step.
(2) (R)-2-Methylmalate <=> 2-Methylmaleate. (R)-2-Methylmalate <=> 2-Methylmaleate + H2O (R03896, EC 4.2.1.35). Catalysed by 3-isopropylmalate/(R)-2-methylmalate dehydratase large subunit: 103715584, 103695594, 120109947; 3-isopropylmalate/(R)-2-methylmalate dehydratase small subunit: 103704661, 103697041.
(3) 2-Methylmaleate <=> D-erythro-3-Methylmalate. 2-Methylmaleate + H2O <=> D-erythro-3-Methylmalate (R03898, EC 4.2.1.35). Catalysed by 3-isopropylmalate/(R)-2-methylmalate dehydratase large subunit: 103715584, 103695594, 120109947; 3-isopropylmalate/(R)-2-methylmalate dehydratase small subunit: 103704661, 103697041.
(4) D-erythro-3-Methylmalate <=> 2-Oxobutanoate. 2-Oxobutanoate + CO2 + NADH + H+ <=> D-erythro-3-Methylmalate + NAD+ (R00994, EC 1.1.1.85). Catalysed by 3-isopropylmalate dehydrogenase: 103714417.

## Further reactions
- Pyruvate => (S)-2-Acetolactate. (S)-2-Acetolactate + CO2 <=> 2 Pyruvate (R00226, EC 2.2.1.6). Catalysed by acetolactate synthase I/II/III large subunit: CSR1 (103713706); acetolactate synthase I/III small subunit: 103715203.
